Organism: Ceratophyllum demersum
Source: MapMan bin assignment (PLAZA 5.0)

CNX-CRT cycle (10):
CDE09G0943 CDE09G1385 CDE02G3664 CDE02G0583 CDE02G4673 CDE02G0469 CDE02G2510 CDE06G2082 CDE09G0637 CDE08G1238

UDP-glucose glycoprotein glucosyltransferase (1):
CDE06G0802

Alpha-1,2 mannosidase (1):
CDE11G0191

Alpha-1,2 exomannosidase (2):
CDE04G1261, CDE07G0897

MapMan bin: Protein homeostasis > protein quality control > ER Quality Control (ERQC) machinery > calnexin/calreticulin chaperone system
Identifier: 19.1.1.1
Parent bin: Protein homeostasis > protein quality control > ER Quality Control (ERQC) machinery
Child terms with annotated genes: Protein homeostasis > protein quality control > ER Quality Control (ERQC) machinery > calnexin/calreticulin chaperone system > CNX-CRT cycle (10); Protein homeostasis > protein quality control > ER Quality Control (ERQC) machinery > calnexin/calreticulin chaperone system > UDP-glucose glycoprotein glucosyltransferase (UGGT) (1); Protein homeostasis > protein quality control > ER Quality Control (ERQC) machinery > calnexin/calreticulin chaperone system > alpha-1,2 mannosidase (MNS) (1); Protein homeostasis > protein quality control > ER Quality Control (ERQC) machinery > calnexin/calreticulin chaperone system > alpha-1,2 exomannosidase (MNL) (2)
